1,6-anhydro-N-acetylmuramate degradation in Amycolatopsis marina

Class: Amino-sugar metabolism. Proteins placed by automatic annotation (unreviewed entries).

Member: anhydro-N-acetylmuramic acid kinase (EC 2.7.1.170). Genes: anmK (SAMN05216266_12381, A0A1I1C9L4)
  1,6-anhydro-N-acetyl-beta-muramate + ATP + H2O = N-acetyl-D-muramate 6-phosphate + ADP + H(+) [RHEA:24952]
